One subsystem of EMBL GEMs Oleibacter marinus DSM 24913, a genome-scale metabolic model of Oleibacter marinus DSM 24913: 3 reactions and 4 genes.
The model file names no subsystems; reactions are grouped by the subsystem or pathway that their identifiers have in BiGG, VMH, KEGG or MetaCyc, so a group may be only a fragment of its pathway.

- L-Alanine + H2O + Nicotinamide adenine dinucleotide => H+ + Nicotinamide adenine dinucleotide - reduced + Ammonium + Pyruvate in the cytosol. L-alanine dehydrogenase (EC 1.4.1.1), encoded by WP_076514693.1.
- N2-Acetyl-L-ornithine + L-Glutamate <=> N-Acetyl-L-glutamate + Ornithine in the cytosol. Ornithine transacetylase (EC 2.3.1.35), encoded by WP_076513563.1 or WP_076513645.1.
- L-Homoserine + O-Phospho-L-serine => O-Phospho-L-homoserine + L-Serine in the cytosol. Phosphoserine:homoserine phosphotransferase, encoded by WP_076514282.1.

Subsystem: Amino Acid Metabolism